Organism: Pseudomonas mangiferae. Proteins placed by automatic annotation (unreviewed entries).

Sub-pathway: protein N(6)-(lipoyl)lysine from octanoyl-[acyl-carrier-protein]
Step 1 of 2: lipoyl(octanoyl) transferase (EC 2.3.1.181). Genes: lipB (FM069_14230, A0A553GXQ1)
  octanoyl-[ACP] + L-lysyl-[protein] = N(6)-octanoyl-L-lysyl-[protein] + holo-[ACP] + H(+) [RHEA:17665]
Step 2 of 2: lipoyl synthase (EC 2.8.1.8). Genes: lipA (FM069_19085, A0A553GUJ3), lipA (FM069_14225, A0A553GXS8)
  [[Fe-S] cluster scaffold protein carrying a second [4Fe-4S](2+) cluster] + N(6)-octanoyl-L-lysyl-[protein] + 2 oxidized [2Fe-2S]-[ferredoxin] + 2 S-adenosyl-L-methionine + 4 H(+) = [[Fe-S] cluster scaffold protein] + N(6)-[(R)-dihydrolipoyl]-L-lysyl-[protein] + 4 Fe(3+) + 2 hydrogen sulfide + 2 5'-deoxyadenosine + 2 L-methionine + 2 reduced [2Fe-2S]-[ferredoxin] [RHEA:16585]

Pathway: protein lipoylation via endogenous pathway (protein modification) in Pseudomonas mangiferae.
